Organism: Homo sapiens
Evidence: text mining, prediction, high-throughput screens or automatic expansion of pathway diagrams; not curated as such by hand

Text-mined or predicted regulation:
Transcription factors without a cited paper, each regulates transcription of [this gene product]: ARID2, HHEX, MBD1, TGIF2, ZFX, ZHX2 [ReMap, DoRothEA confidence D]; CEBPA, CTCF, E2F1, ESR1, ETS1, FOS, GATA3, HNF4A, MITF, STAT1, TFAP2C [PAZAR, DoRothEA confidence D]; EP300, FOXA2, ZEB1 [ENCODE-proximal]; FOXA1 [ENCODE-proximal, PAZAR, DoRothEA confidence D]

Target: SH3YL1
Identifier: Q96HL8
Protein name: SH3 domain-containing YSC84-like protein 1